Reactions with no subsystem in Eremothecium sinecaudum (part 5 of 15)
Subsystem of ecModel (Yeast-Species-GEMs, ec_Eremothecium_sinecaudum_GEM), a genome-scale metabolic model of Eremothecium sinecaudum. It holds 2982 reactions and 502 genes.

- H2O [cytoplasm] → H2O [extracellular]. water diffusion (reversible), encoded by AW171_hschr42688 [A0A0X8HSR2_9SACH].
- ADP [nucleus] → ADP [cytoplasm]. ADP transport (reversible), no gene assigned.
- ADP [endoplasmic reticulum] → ADP [cytoplasm]. ADP transport (reversible), no gene assigned.
- AMP [cytoplasm] → AMP [nucleus]. AMP transport (reversible), no gene assigned.
- ATP [nucleus] → ATP [cytoplasm]. ATP diffusion (reversible), no gene assigned.
- ATP [endoplasmic reticulum] → ATP [cytoplasm]. ATP transport (reversible), no gene assigned.
- CO2 [endoplasmic reticulum] → CO2 [cytoplasm]. CO2 transport (reversible), no gene assigned.
- CO2 [cytoplasm] → CO2 [nucleus]. CO2 transport (reversible), no gene assigned.
- CO2 [peroxisome] → CO2 [cytoplasm]. CO2 transport (reversible), no gene assigned.
- CO2 [mitochondrion] → CO2 [cytoplasm]. CO2 transport (reversible), no gene assigned.
- CO2 [extracellular] → CO2 [cytoplasm]. CO2 transport (reversible), no gene assigned.
- CoA [endoplasmic reticulum] → CoA [cytoplasm]. coenzyme A transport (reversible), no gene assigned.
- CoA [nucleus] → CoA [cytoplasm]. coenzyme A transport (reversible), no gene assigned.
- CoA [cytoplasm] → CoA [peroxisome]. coenzyme A transport (reversible), no gene assigned.
- diphosphate [peroxisome] → diphosphate [cytoplasm]. diphosphate transport (reversible), no gene assigned.
- GDP [cytoplasm] → GDP [Golgi]. GDP transport (reversible), no gene assigned.
- GDP [nucleus] → GDP [cytoplasm]. GDP transport (reversible), no gene assigned.
- H+ [endoplasmic reticulum] → H+ [cytoplasm]. H+ diffusion (reversible), no gene assigned.
- H+ [Golgi] → H+ [cytoplasm]. H+ diffusion (reversible), no gene assigned.
- H+ [lipid particle] → H+ [cytoplasm]. H+ diffusion (reversible), no gene assigned.
- H+ [nucleus] → H+ [cytoplasm]. H+ diffusion (reversible), no gene assigned.
- H+ [peroxisome] → H+ [cytoplasm]. H+ diffusion (reversible), no gene assigned.
- H+ [vacuole] → H+ [cytoplasm]. H+ diffusion (reversible), no gene assigned.
- hydrogen peroxide [nucleus] → hydrogen peroxide [cytoplasm]. hydrogen peroxide transport (reversible), no gene assigned.
- NADPH [endoplasmic reticulum] → NADPH [cytoplasm]. NADPH transport (reversible), no gene assigned.
- ammonium [mitochondrion] → ammonium [cytoplasm]. NH3 transport (reversible), no gene assigned.
- oxygen [endoplasmic reticulum] → oxygen [cytoplasm]. O2 transport (reversible), no gene assigned.
- oxygen [mitochondrion] → oxygen [cytoplasm]. O2 transport (reversible), no gene assigned.
- oxygen [cytoplasm] → oxygen [extracellular]. O2 transport (reversible), no gene assigned.
- oxygen [peroxisome] → oxygen [cytoplasm]. O2 transport (reversible), no gene assigned.
- phosphate [vacuole] → phosphate [cytoplasm]. phosphate transport (reversible), encoded by PHO91 [YNR013C].
- diphosphate [mitochondrion] → diphosphate [cytoplasm]. pyrophosphate transport (reversible), no gene assigned.
- H2O [endoplasmic reticulum] → H2O [cytoplasm]. water diffusion (reversible), encoded by AW171_hschr42688 [A0A0X8HSR2_9SACH].
- H2O [Golgi] → H2O [cytoplasm]. water diffusion (reversible), no gene assigned.
- H2O [mitochondrion] → H2O [cytoplasm]. water diffusion (reversible), no gene assigned.
- H2O [nucleus] → H2O [cytoplasm]. water diffusion (reversible), no gene assigned.
- H2O [peroxisome] → H2O [cytoplasm]. water diffusion (reversible), no gene assigned.
- H2O [vacuole] → H2O [cytoplasm]. water diffusion (reversible), no gene assigned.
- CoA [lipid particle] → CoA [cytoplasm]. coenzyme A: cytoplasm to LP (reversible), no gene assigned.
- H+ [endoplasmic reticulum membrane] → H+ [cytoplasm]. H+ transport, cytoplasm-ER membrane (reversible), no gene assigned.
- H2O [endoplasmic reticulum membrane] → H2O [cytoplasm]. H2O transport, cytoplasm-ER membrane (reversible), encoded by AW171_hschr42688 [A0A0X8HSR2_9SACH].
- CO2 [endoplasmic reticulum membrane] → CO2 [cytoplasm]. CO2 transport, cytoplasm-ER membrane (reversible), no gene assigned.
- CoA [endoplasmic reticulum membrane] → CoA [cytoplasm]. coenzyme A transport, cytoplasm-ER membrane (reversible), no gene assigned.
- NADPH [endoplasmic reticulum membrane] → NADPH [cytoplasm]. NADPH transport, cytoplasm-ER membrane (reversible), no gene assigned.
- oxygen [endoplasmic reticulum membrane] → oxygen [cytoplasm]. O2 transport, cytoplasm-ER membrane (reversible), no gene assigned.
- NADH [endoplasmic reticulum membrane] → NADH [cytoplasm]. NADH transport, cytoplasm-ER membrane (reversible), no gene assigned.
- NAD [endoplasmic reticulum membrane] → NAD [cytoplasm]. NAD transport, cytoplasm-ER membrane (reversible), no gene assigned.
- diphosphate [endoplasmic reticulum membrane] → diphosphate [cytoplasm]. diphosphate transport, cytoplasm-ER membrane (reversible), no gene assigned.
- phosphate [endoplasmic reticulum membrane] → phosphate [cytoplasm]. phosphate transport, cytoplasm-ER membrane (reversible), no gene assigned.
- CMP [endoplasmic reticulum membrane] → CMP [cytoplasm]. CMP transport, cytoplasm-ER membrane (reversible), no gene assigned.
- ATP [endoplasmic reticulum membrane] → ATP [cytoplasm]. ATP transport, cytoplasm-ER membrane (reversible), no gene assigned.
- AMP [endoplasmic reticulum membrane] → AMP [cytoplasm]. AMP transport, cytoplasm-ER membrane (reversible), no gene assigned.
- NADPH [lipid particle] → NADPH [cytoplasm]. NADPH transport, cytoplasm-lipid particle (reversible), no gene assigned.
- ATP [lipid particle] → ATP [cytoplasm]. ATP transport, cytoplasm-lipid particle (reversible), no gene assigned.
- AMP [lipid particle] → AMP [cytoplasm]. AMP transport, cytoplasm-lipid particle (reversible), no gene assigned.
- diphosphate [lipid particle] → diphosphate [cytoplasm]. diphosphate transport, cytoplasm-lipid particle (reversible), no gene assigned.
- H2O [lipid particle] → H2O [cytoplasm]. H2O transport, cytoplasm-lipid particle (reversible), no gene assigned.
- ATP [cell envelope] → ATP [cytoplasm]. ATP transport, cytoplasm-cell envelope (reversible), no gene assigned.
- ADP [cell envelope] → ADP [cytoplasm]. ADP transport, cytoplasm-cell envelope (reversible), no gene assigned.
- H+ [cell envelope] → H+ [cytoplasm]. H+ transport, cytoplasm-cell envelope (reversible), no gene assigned.
- H2O [cell envelope] → H2O [cytoplasm]. H2O transport, cytoplasm-cell envelope (reversible), encoded by AW171_hschr42688 [A0A0X8HSR2_9SACH].
- phosphate [cell envelope] → phosphate [cytoplasm]. phosphate transport, cytoplasm-cell envelope (reversible), encoded by AW171_hschr31425 [A0A109UW06_9SACH] or PHO90 [YJL198W] or PHO84 [A0A0X8HRW1_9SACH].
- H2O [vacuolar membrane] → H2O [cytoplasm]. H2O transport, cytoplasm-vacuolar membrane (reversible), no gene assigned.
- phosphate [vacuolar membrane] → phosphate [cytoplasm]. phosphate transport, cytoplasm-vacuolar membrane (reversible), encoded by PHO91 [YNR013C].
- H+ [vacuolar membrane] → H+ [cytoplasm]. H+ transport, cytoplasm-vacuolar membrane (reversible), no gene assigned.
- ATP [vacuolar membrane] → ATP [cytoplasm]. ATP transport, cytoplasm-vacuolar membrane (reversible), no gene assigned.
- ADP [vacuolar membrane] → ADP [cytoplasm]. ADP transport, cytoplasm-vacuolar membrane (reversible), no gene assigned.
- CO2 [vacuolar membrane] → CO2 [cytoplasm]. carbon dioxide transport, cytoplasm-vacuolar membrane (reversible), no gene assigned.
- H2O [Golgi membrane] → H2O [cytoplasm]. H2O transport, cytoplasm-Golgi membrane (reversible), no gene assigned.
- phosphate [Golgi membrane] → phosphate [cytoplasm]. phosphate transport, cytoplasm-Golgi membrane (reversible), no gene assigned.
- H+ [Golgi membrane] → H+ [cytoplasm]. H+ transport, cytoplasm-Golgi membrane (reversible), no gene assigned.
- CO2 [Golgi membrane] → CO2 [cytoplasm]. carbon dioxide transport, cytoplasm-Golgi membrane (reversible), no gene assigned.
- ATP [Golgi membrane] → ATP [cytoplasm]. ATP transport, cytoplasm-Golgi membrane (reversible), no gene assigned.
- ADP [Golgi membrane] → ADP [cytoplasm]. ADP transport, cytoplasm-Golgi membrane (reversible), no gene assigned.
- H2O [mitochondrial membrane] → H2O [cytoplasm]. H2O transport, cytoplasm-mitochondrial membrane (reversible), no gene assigned.
- CO2 [mitochondrial membrane] → CO2 [cytoplasm]. carbon dioxide transport, cytoplasm-mitochondrial membrane (reversible), no gene assigned.
- CoA [cytoplasm] → CoA [mitochondrial membrane]. coenzyme A transport, mitochondrial membrane-cytoplasm (reversible), encoded by LEU5 [A0A0X8HVP0_9SACH].
- H+ [mitochondrial membrane] → H+ [mitochondrion]. H+ transport, mitochondrion-mitochondrial membrane (reversible), no gene assigned.
- CMP [mitochondrial membrane] → CMP [mitochondrion]. CMP transport, mitochondrion-mitochondrial membrane (reversible), encoded by RIM2 [A0A0X8HSX4_9SACH].
- phosphate [mitochondrial membrane] → phosphate [mitochondrion]. phosphate transport, mitochondrion-mitochondrial membrane (reversible), encoded by MIR1 [A0A0X8HT66_9SACH].
- diphosphate [mitochondrial membrane] → diphosphate [mitochondrion]. diphosphate transport, mitochondrion-mitochondrial membrane (reversible), no gene assigned.
- H+ + 2 phosphate → H2O + polyphosphate in the cytoplasm. Polyphosphate phosphohydrolase (reversible) (EC 3.6.1.10, 3.6.1.-, 3.6.1.11), encoded by PPX1 [A0A0X8HT34_9SACH].
- H2O + polyphosphate → H+ + 2 phosphate in the cytoplasm. Polyphosphate phosphohydrolase (EC 3.6.1.10, 3.6.1.-, 3.6.1.11), encoded by PPX1 [A0A0X8HT34_9SACH].
- diphosphate [cytoplasm] + 2 H+ [cytoplasm] → 2 H+ [extracellular] + diphosphate [extracellular]. Pyrophosphate transport in via proton symport (reversible), no gene assigned.
- AMP [cytoplasm] + H+ [cytoplasm] → H+ [extracellular] + AMP [extracellular]. AMP transport in/out via proton symport (reversible), no gene assigned.
- CMP [cytoplasm] + H+ [cytoplasm] → H+ [extracellular] + CMP [extracellular]. CMP transport in/out via proton symport (reversible), no gene assigned.
- phosphate [Golgi] → phosphate [cytoplasm]. phosphate transport (reversible), no gene assigned.
- UDP [Golgi] → UDP [cytoplasm]. UDP transport (reversible), no gene assigned.
- UDP [nucleus] → UDP [cytoplasm]. UDP transport (reversible), no gene assigned.
- ADP [cytoplasm] + ATP [vacuole] → ATP [cytoplasm] + ADP [vacuole]. ATP transport (reversible) (EC 2.7.4.6), no gene assigned.
- ADP [cytoplasm] + ATP [endoplasmic reticulum membrane] → ATP [cytoplasm] + ADP [endoplasmic reticulum membrane]. ATP transport (reversible) (EC 2.7.4.6), no gene assigned.
- 2 ammonium + CO2 → 2 H+ + H2O + urea in the cytoplasm. Urea amidohydrolase (reversible) (EC 3.5.1.5), no gene assigned.
- urea → H2O + Cyanamide in the cytoplasm. urea hydro-lyase (cyanamide-forming) (EC 4.2.1.69), encoded by DDI2 [YFL061W].
- H2O + Cyanamide → urea in the cytoplasm. urea hydro-lyase (cyanamide-forming) (reversible) (EC 4.2.1.69), encoded by DDI2 [YFL061W].
- 2 H+ + H2O + urea → 2 ammonium + CO2 in the cytoplasm. Urea amidohydrolase (EC 3.5.1.5), no gene assigned.
- → prot_A0A0X8HQS7 in the cytoplasm. prot_A0A0X8HQS7_exchange, encoded by GNA1 [A0A0X8HQS7_9SACH].
- → prot_A0A0X8HQT7 in the cytoplasm. prot_A0A0X8HQT7_exchange, encoded by COQ5 [A0A0X8HQT7_9SACH].
- → prot_A0A0X8HRB3 in the cytoplasm. prot_A0A0X8HRB3_exchange, encoded by PGK1 [A0A0X8HRB3_9SACH].
- → prot_A0A0X8HRB5 in the cytoplasm. prot_A0A0X8HRB5_exchange, encoded by NEO1 [A0A0X8HRB5_9SACH].
- pmet_r_3813 [endoplasmic reticulum membrane] + 1.0288e-10 prot_A0A0X8HRB5 [cytoplasm] → phosphatidyl-L-serine (1-16:0, 2-16:1) [Golgi membrane]. phosphatidyl-L-serine (1-16:0, 2-16:1) transport, ER membrane-Golgi membrane (No1), encoded by NEO1 [A0A0X8HRB5_9SACH].
- phosphatidyl-L-serine (1-16:0, 2-16:1) → pmet_r_3813_REV in the Golgi membrane. phosphatidyl-L-serine (1-16:0, 2-16:1) transport, ER membrane-Golgi membrane (reversible) (arm), encoded by NEO1 [A0A0X8HRB5_9SACH] or DNF3 [A0A0X8HUL3_9SACH].
- 1.0288e-10 prot_A0A0X8HRB5 [cytoplasm] + pmet_r_3813_REV [Golgi membrane] → phosphatidyl-L-serine (1-16:0, 2-16:1) [endoplasmic reticulum membrane]. phosphatidyl-L-serine (1-16:0, 2-16:1) transport, ER membrane-Golgi membrane (reversible) (No1), encoded by NEO1 [A0A0X8HRB5_9SACH].
- phosphatidyl-L-serine (1-16:0, 2-16:1) [endoplasmic reticulum membrane] → 0.733964 phosphatidyl-L-serine backbone [endoplasmic reticulum membrane] + 0.256429 C16:0 chain [cytoplasm] + 0.254413 C16:1 chain [cytoplasm]. phosphatidyl-L-serine (1-16:0, 2-16:1) [endoplasmic reticulum membrane] SLIME rxn, no gene assigned.
- phosphatidyl-L-serine backbone [endoplasmic reticulum membrane] → phosphatidyl-L-serine backbone [cytoplasm]. phosphatidyl-L-serine transport, ER membrane-cytoplasm, no gene assigned.
- phosphatidyl-L-serine backbone [cytoplasm] → phosphatidyl-L-serine backbone [endoplasmic reticulum membrane]. phosphatidyl-L-serine transport, ER membrane-cytoplasm (reversible), no gene assigned.
- phosphatidyl-L-serine (1-16:0, 2-16:1) [endoplasmic reticulum membrane] → phosphatidyl-L-serine (1-16:0, 2-16:1) [mitochondrial membrane]. phosphatidyl-L-serine (1-16:0, 2-16:1) transport, ER membrane-mitochondrial membrane, no gene assigned.
- phosphatidyl-L-serine (1-16:0, 2-16:1) [mitochondrial membrane] → phosphatidyl-L-serine (1-16:0, 2-16:1) [endoplasmic reticulum membrane]. phosphatidyl-L-serine (1-16:0, 2-16:1) transport, ER membrane-mitochondrial membrane (reversible), no gene assigned.
- phosphatidyl-L-serine (1-16:0, 2-16:1) [endoplasmic reticulum membrane] → phosphatidyl-L-serine (1-16:0, 2-16:1) [vacuolar membrane]. phosphatidyl-L-serine (1-16:0, 2-16:1) transport, ER membrane-vacuolar membrane, no gene assigned.
- phosphatidyl-L-serine (1-16:0, 2-16:1) [vacuolar membrane] → phosphatidyl-L-serine (1-16:0, 2-16:1) [endoplasmic reticulum membrane]. phosphatidyl-L-serine (1-16:0, 2-16:1) transport, ER membrane-vacuolar membrane (reversible), no gene assigned.
- phosphatidyl-L-serine (1-16:0, 2-16:1) → pmet_r_3813 in the endoplasmic reticulum membrane. phosphatidyl-L-serine (1-16:0, 2-16:1) transport, ER membrane-Golgi membrane (arm), encoded by NEO1 [A0A0X8HRB5_9SACH] or DNF3 [A0A0X8HUL3_9SACH].
- pmet_r_3813 [endoplasmic reticulum membrane] + 1.0288e-10 prot_A0A0X8HUL3 [cytoplasm] → phosphatidyl-L-serine (1-16:0, 2-16:1) [Golgi membrane]. phosphatidyl-L-serine (1-16:0, 2-16:1) transport, ER membrane-Golgi membrane (No2), encoded by DNF3 [A0A0X8HUL3_9SACH].
- phosphatidyl-L-serine (1-16:0, 2-16:1) [endoplasmic reticulum membrane] + 1.0288e-10 prot_A0A0X8HRB5 [cytoplasm] → phosphatidyl-L-serine (1-16:0, 2-16:1) [cell envelope]. phosphatidyl-L-serine (1-16:0, 2-16:1) transport, ER membrane-cell envelope (No1), encoded by NEO1 [A0A0X8HRB5_9SACH].
- phosphatidyl-L-serine (1-16:0, 2-16:1) [cell envelope] + 1.0288e-10 prot_A0A0X8HRB5 [cytoplasm] → phosphatidyl-L-serine (1-16:0, 2-16:1) [endoplasmic reticulum membrane]. phosphatidyl-L-serine (1-16:0, 2-16:1) transport, ER membrane-cell envelope (reversible) (No1), encoded by NEO1 [A0A0X8HRB5_9SACH].
- 1.0288e-10 prot_A0A0X8HUL3 [cytoplasm] + pmet_r_3813_REV [Golgi membrane] → phosphatidyl-L-serine (1-16:0, 2-16:1) [endoplasmic reticulum membrane]. phosphatidyl-L-serine (1-16:0, 2-16:1) transport, ER membrane-Golgi membrane (reversible) (No2), encoded by DNF3 [A0A0X8HUL3_9SACH].
- 1.0288e-10 prot_A0A0X8HRB5 [cytoplasm] + pmet_r_3814 [endoplasmic reticulum membrane] → phosphatidyl-L-serine (1-16:1, 2-16:1) [Golgi membrane]. phosphatidyl-L-serine (1-16:1, 2-16:1) transport, ER membrane-Golgi membrane (No1), encoded by NEO1 [A0A0X8HRB5_9SACH].
- phosphatidyl-L-serine (1-16:1, 2-16:1) → pmet_r_3814_REV in the Golgi membrane. phosphatidyl-L-serine (1-16:1, 2-16:1) transport, ER membrane-Golgi membrane (reversible) (arm), encoded by NEO1 [A0A0X8HRB5_9SACH] or DNF3 [A0A0X8HUL3_9SACH].
- 1.0288e-10 prot_A0A0X8HRB5 [cytoplasm] + pmet_r_3814_REV [Golgi membrane] → phosphatidyl-L-serine (1-16:1, 2-16:1) [endoplasmic reticulum membrane]. phosphatidyl-L-serine (1-16:1, 2-16:1) transport, ER membrane-Golgi membrane (reversible) (No1), encoded by NEO1 [A0A0X8HRB5_9SACH].
- phosphatidyl-L-serine (1-16:1, 2-16:1) [endoplasmic reticulum membrane] → 0.731948 phosphatidyl-L-serine backbone [endoplasmic reticulum membrane] + 0.508826 C16:1 chain [cytoplasm]. phosphatidyl-L-serine (1-16:1, 2-16:1) [endoplasmic reticulum membrane] SLIME rxn, no gene assigned.
- phosphatidyl-L-serine (1-16:1, 2-16:1) [endoplasmic reticulum membrane] → phosphatidyl-L-serine (1-16:1, 2-16:1) [mitochondrial membrane]. phosphatidyl-L-serine (1-16:1, 2-16:1) transport, ER membrane-mitochondrial membrane, no gene assigned.
- phosphatidyl-L-serine (1-16:1, 2-16:1) [mitochondrial membrane] → phosphatidyl-L-serine (1-16:1, 2-16:1) [endoplasmic reticulum membrane]. phosphatidyl-L-serine (1-16:1, 2-16:1) transport, ER membrane-mitochondrial membrane (reversible), no gene assigned.
- phosphatidyl-L-serine (1-16:1, 2-16:1) [endoplasmic reticulum membrane] → phosphatidyl-L-serine (1-16:1, 2-16:1) [vacuolar membrane]. phosphatidyl-L-serine (1-16:1, 2-16:1) transport, ER membrane-vacuolar membrane, no gene assigned.
- phosphatidyl-L-serine (1-16:1, 2-16:1) [vacuolar membrane] → phosphatidyl-L-serine (1-16:1, 2-16:1) [endoplasmic reticulum membrane]. phosphatidyl-L-serine (1-16:1, 2-16:1) transport, ER membrane-vacuolar membrane (reversible), no gene assigned.
- phosphatidyl-L-serine (1-16:1, 2-16:1) → pmet_r_3814 in the endoplasmic reticulum membrane. phosphatidyl-L-serine (1-16:1, 2-16:1) transport, ER membrane-Golgi membrane (arm), encoded by NEO1 [A0A0X8HRB5_9SACH] or DNF3 [A0A0X8HUL3_9SACH].
- 1.0288e-10 prot_A0A0X8HUL3 [cytoplasm] + pmet_r_3814 [endoplasmic reticulum membrane] → phosphatidyl-L-serine (1-16:1, 2-16:1) [Golgi membrane]. phosphatidyl-L-serine (1-16:1, 2-16:1) transport, ER membrane-Golgi membrane (No2), encoded by DNF3 [A0A0X8HUL3_9SACH].
- phosphatidyl-L-serine (1-16:1, 2-16:1) [endoplasmic reticulum membrane] + 1.0288e-10 prot_A0A0X8HRB5 [cytoplasm] → phosphatidyl-L-serine (1-16:1, 2-16:1) [cell envelope]. phosphatidyl-L-serine (1-16:1, 2-16:1) transport, ER membrane-cell envelope (No1), encoded by NEO1 [A0A0X8HRB5_9SACH].
- phosphatidyl-L-serine (1-16:1, 2-16:1) [cell envelope] + 1.0288e-10 prot_A0A0X8HRB5 [cytoplasm] → phosphatidyl-L-serine (1-16:1, 2-16:1) [endoplasmic reticulum membrane]. phosphatidyl-L-serine (1-16:1, 2-16:1) transport, ER membrane-cell envelope (reversible) (No1), encoded by NEO1 [A0A0X8HRB5_9SACH].
- 1.0288e-10 prot_A0A0X8HUL3 [cytoplasm] + pmet_r_3814_REV [Golgi membrane] → phosphatidyl-L-serine (1-16:1, 2-16:1) [endoplasmic reticulum membrane]. phosphatidyl-L-serine (1-16:1, 2-16:1) transport, ER membrane-Golgi membrane (reversible) (No2), encoded by DNF3 [A0A0X8HUL3_9SACH].
- 1.0288e-10 prot_A0A0X8HRB5 [cytoplasm] + pmet_r_3815 [endoplasmic reticulum membrane] → phosphatidyl-L-serine (1-18:0, 2-16:1) [Golgi membrane]. phosphatidyl-L-serine (1-18:0, 2-16:1) transport, ER membrane-Golgi membrane (No1), encoded by NEO1 [A0A0X8HRB5_9SACH].
- phosphatidyl-L-serine (1-18:0, 2-16:1) → pmet_r_3815_REV in the Golgi membrane. phosphatidyl-L-serine (1-18:0, 2-16:1) transport, ER membrane-Golgi membrane (reversible) (arm), encoded by NEO1 [A0A0X8HRB5_9SACH] or DNF3 [A0A0X8HUL3_9SACH].
- 1.0288e-10 prot_A0A0X8HRB5 [cytoplasm] + pmet_r_3815_REV [Golgi membrane] → phosphatidyl-L-serine (1-18:0, 2-16:1) [endoplasmic reticulum membrane]. phosphatidyl-L-serine (1-18:0, 2-16:1) transport, ER membrane-Golgi membrane (reversible) (No1), encoded by NEO1 [A0A0X8HRB5_9SACH].
- phosphatidyl-L-serine (1-18:0, 2-16:1) [endoplasmic reticulum membrane] → 0.762018 phosphatidyl-L-serine backbone [endoplasmic reticulum membrane] + 0.254413 C16:1 chain [cytoplasm] + 0.284483 C18:0 chain [cytoplasm]. phosphatidyl-L-serine (1-18:0, 2-16:1) [endoplasmic reticulum membrane] SLIME rxn, no gene assigned.
- phosphatidyl-L-serine (1-18:0, 2-16:1) [endoplasmic reticulum membrane] → phosphatidyl-L-serine (1-18:0, 2-16:1) [mitochondrial membrane]. phosphatidyl-L-serine (1-18:0, 2-16:1) transport, ER membrane-mitochondrial membrane, no gene assigned.
- phosphatidyl-L-serine (1-18:0, 2-16:1) [mitochondrial membrane] → phosphatidyl-L-serine (1-18:0, 2-16:1) [endoplasmic reticulum membrane]. phosphatidyl-L-serine (1-18:0, 2-16:1) transport, ER membrane-mitochondrial membrane (reversible), no gene assigned.
- phosphatidyl-L-serine (1-18:0, 2-16:1) [endoplasmic reticulum membrane] → phosphatidyl-L-serine (1-18:0, 2-16:1) [vacuolar membrane]. phosphatidyl-L-serine (1-18:0, 2-16:1) transport, ER membrane-vacuolar membrane, no gene assigned.
- phosphatidyl-L-serine (1-18:0, 2-16:1) [vacuolar membrane] → phosphatidyl-L-serine (1-18:0, 2-16:1) [endoplasmic reticulum membrane]. phosphatidyl-L-serine (1-18:0, 2-16:1) transport, ER membrane-vacuolar membrane (reversible), no gene assigned.
- phosphatidyl-L-serine (1-18:0, 2-16:1) → pmet_r_3815 in the endoplasmic reticulum membrane. phosphatidyl-L-serine (1-18:0, 2-16:1) transport, ER membrane-Golgi membrane (arm), encoded by NEO1 [A0A0X8HRB5_9SACH] or DNF3 [A0A0X8HUL3_9SACH].
- 1.0288e-10 prot_A0A0X8HUL3 [cytoplasm] + pmet_r_3815 [endoplasmic reticulum membrane] → phosphatidyl-L-serine (1-18:0, 2-16:1) [Golgi membrane]. phosphatidyl-L-serine (1-18:0, 2-16:1) transport, ER membrane-Golgi membrane (No2), encoded by DNF3 [A0A0X8HUL3_9SACH].
- phosphatidyl-L-serine (1-18:0, 2-16:1) [endoplasmic reticulum membrane] + 1.0288e-10 prot_A0A0X8HRB5 [cytoplasm] → phosphatidyl-L-serine (1-18:0, 2-16:1) [cell envelope]. phosphatidyl-L-serine (1-18:0, 2-16:1) transport, ER membrane-cell envelope (No1), encoded by NEO1 [A0A0X8HRB5_9SACH].
- phosphatidyl-L-serine (1-18:0, 2-16:1) [cell envelope] + 1.0288e-10 prot_A0A0X8HRB5 [cytoplasm] → phosphatidyl-L-serine (1-18:0, 2-16:1) [endoplasmic reticulum membrane]. phosphatidyl-L-serine (1-18:0, 2-16:1) transport, ER membrane-cell envelope (reversible) (No1), encoded by NEO1 [A0A0X8HRB5_9SACH].
- 1.0288e-10 prot_A0A0X8HUL3 [cytoplasm] + pmet_r_3815_REV [Golgi membrane] → phosphatidyl-L-serine (1-18:0, 2-16:1) [endoplasmic reticulum membrane]. phosphatidyl-L-serine (1-18:0, 2-16:1) transport, ER membrane-Golgi membrane (reversible) (No2), encoded by DNF3 [A0A0X8HUL3_9SACH].
- 1.0288e-10 prot_A0A0X8HRB5 [cytoplasm] + pmet_r_3816 [endoplasmic reticulum membrane] → phosphatidyl-L-serine (1-18:1, 2-16:1) [Golgi membrane]. phosphatidyl-L-serine (1-18:1, 2-16:1) transport, ER membrane-Golgi membrane (No1), encoded by NEO1 [A0A0X8HRB5_9SACH].
- phosphatidyl-L-serine (1-18:1, 2-16:1) → pmet_r_3816_REV in the Golgi membrane. phosphatidyl-L-serine (1-18:1, 2-16:1) transport, ER membrane-Golgi membrane (reversible) (arm), encoded by NEO1 [A0A0X8HRB5_9SACH] or DNF3 [A0A0X8HUL3_9SACH].
- 1.0288e-10 prot_A0A0X8HRB5 [cytoplasm] + pmet_r_3816_REV [Golgi membrane] → phosphatidyl-L-serine (1-18:1, 2-16:1) [endoplasmic reticulum membrane]. phosphatidyl-L-serine (1-18:1, 2-16:1) transport, ER membrane-Golgi membrane (reversible) (No1), encoded by NEO1 [A0A0X8HRB5_9SACH].
- phosphatidyl-L-serine (1-18:1, 2-16:1) [endoplasmic reticulum membrane] → 0.760002 phosphatidyl-L-serine backbone [endoplasmic reticulum membrane] + 0.254413 C16:1 chain [cytoplasm] + 0.282467 C18:1 chain [cytoplasm]. phosphatidyl-L-serine (1-18:1, 2-16:1) [endoplasmic reticulum membrane] SLIME rxn, no gene assigned.
- phosphatidyl-L-serine (1-18:1, 2-16:1) [endoplasmic reticulum membrane] → phosphatidyl-L-serine (1-18:1, 2-16:1) [mitochondrial membrane]. phosphatidyl-L-serine (1-18:1, 2-16:1) transport, ER membrane-mitochondrial membrane, no gene assigned.
- phosphatidyl-L-serine (1-18:1, 2-16:1) [mitochondrial membrane] → phosphatidyl-L-serine (1-18:1, 2-16:1) [endoplasmic reticulum membrane]. phosphatidyl-L-serine (1-18:1, 2-16:1) transport, ER membrane-mitochondrial membrane (reversible), no gene assigned.
- phosphatidyl-L-serine (1-18:1, 2-16:1) [endoplasmic reticulum membrane] → phosphatidyl-L-serine (1-18:1, 2-16:1) [vacuolar membrane]. phosphatidyl-L-serine (1-18:1, 2-16:1) transport, ER membrane-vacuolar membrane, no gene assigned.
- phosphatidyl-L-serine (1-18:1, 2-16:1) [vacuolar membrane] → phosphatidyl-L-serine (1-18:1, 2-16:1) [endoplasmic reticulum membrane]. phosphatidyl-L-serine (1-18:1, 2-16:1) transport, ER membrane-vacuolar membrane (reversible), no gene assigned.
- phosphatidyl-L-serine (1-18:1, 2-16:1) → pmet_r_3816 in the endoplasmic reticulum membrane. phosphatidyl-L-serine (1-18:1, 2-16:1) transport, ER membrane-Golgi membrane (arm), encoded by NEO1 [A0A0X8HRB5_9SACH] or DNF3 [A0A0X8HUL3_9SACH].
- 1.0288e-10 prot_A0A0X8HUL3 [cytoplasm] + pmet_r_3816 [endoplasmic reticulum membrane] → phosphatidyl-L-serine (1-18:1, 2-16:1) [Golgi membrane]. phosphatidyl-L-serine (1-18:1, 2-16:1) transport, ER membrane-Golgi membrane (No2), encoded by DNF3 [A0A0X8HUL3_9SACH].
- phosphatidyl-L-serine (1-18:1, 2-16:1) [endoplasmic reticulum membrane] + 1.0288e-10 prot_A0A0X8HRB5 [cytoplasm] → phosphatidyl-L-serine (1-18:1, 2-16:1) [cell envelope]. phosphatidyl-L-serine (1-18:1, 2-16:1) transport, ER membrane-cell envelope (No1), encoded by NEO1 [A0A0X8HRB5_9SACH].
- phosphatidyl-L-serine (1-18:1, 2-16:1) [cell envelope] + 1.0288e-10 prot_A0A0X8HRB5 [cytoplasm] → phosphatidyl-L-serine (1-18:1, 2-16:1) [endoplasmic reticulum membrane]. phosphatidyl-L-serine (1-18:1, 2-16:1) transport, ER membrane-cell envelope (reversible) (No1), encoded by NEO1 [A0A0X8HRB5_9SACH].
- 1.0288e-10 prot_A0A0X8HUL3 [cytoplasm] + pmet_r_3816_REV [Golgi membrane] → phosphatidyl-L-serine (1-18:1, 2-16:1) [endoplasmic reticulum membrane]. phosphatidyl-L-serine (1-18:1, 2-16:1) transport, ER membrane-Golgi membrane (reversible) (No2), encoded by DNF3 [A0A0X8HUL3_9SACH].
- 1.0288e-10 prot_A0A0X8HRB5 [cytoplasm] + pmet_r_3817 [endoplasmic reticulum membrane] → phosphatidyl-L-serine (1-16:0, 2-18:1) [Golgi membrane]. phosphatidyl-L-serine (1-16:0, 2-18:1) transport, ER membrane-Golgi membrane (No1), encoded by NEO1 [A0A0X8HRB5_9SACH].
- phosphatidyl-L-serine (1-16:0, 2-18:1) → pmet_r_3817_REV in the Golgi membrane. phosphatidyl-L-serine (1-16:0, 2-18:1) transport, ER membrane-Golgi membrane (reversible) (arm), encoded by NEO1 [A0A0X8HRB5_9SACH] or DNF3 [A0A0X8HUL3_9SACH].
- 1.0288e-10 prot_A0A0X8HRB5 [cytoplasm] + pmet_r_3817_REV [Golgi membrane] → phosphatidyl-L-serine (1-16:0, 2-18:1) [endoplasmic reticulum membrane]. phosphatidyl-L-serine (1-16:0, 2-18:1) transport, ER membrane-Golgi membrane (reversible) (No1), encoded by NEO1 [A0A0X8HRB5_9SACH].
- phosphatidyl-L-serine (1-16:0, 2-18:1) [endoplasmic reticulum membrane] → 0.762018 phosphatidyl-L-serine backbone [endoplasmic reticulum membrane] + 0.256429 C16:0 chain [cytoplasm] + 0.282467 C18:1 chain [cytoplasm]. phosphatidyl-L-serine (1-16:0, 2-18:1) [endoplasmic reticulum membrane] SLIME rxn, no gene assigned.
- phosphatidyl-L-serine (1-16:0, 2-18:1) [endoplasmic reticulum membrane] → phosphatidyl-L-serine (1-16:0, 2-18:1) [mitochondrial membrane]. phosphatidyl-L-serine (1-16:0, 2-18:1) transport, ER membrane-mitochondrial membrane, no gene assigned.
- phosphatidyl-L-serine (1-16:0, 2-18:1) [mitochondrial membrane] → phosphatidyl-L-serine (1-16:0, 2-18:1) [endoplasmic reticulum membrane]. phosphatidyl-L-serine (1-16:0, 2-18:1) transport, ER membrane-mitochondrial membrane (reversible), no gene assigned.
- phosphatidyl-L-serine (1-16:0, 2-18:1) [endoplasmic reticulum membrane] → phosphatidyl-L-serine (1-16:0, 2-18:1) [vacuolar membrane]. phosphatidyl-L-serine (1-16:0, 2-18:1) transport, ER membrane-vacuolar membrane, no gene assigned.
- phosphatidyl-L-serine (1-16:0, 2-18:1) [vacuolar membrane] → phosphatidyl-L-serine (1-16:0, 2-18:1) [endoplasmic reticulum membrane]. phosphatidyl-L-serine (1-16:0, 2-18:1) transport, ER membrane-vacuolar membrane (reversible), no gene assigned.
- phosphatidyl-L-serine (1-16:0, 2-18:1) → pmet_r_3817 in the endoplasmic reticulum membrane. phosphatidyl-L-serine (1-16:0, 2-18:1) transport, ER membrane-Golgi membrane (arm), encoded by NEO1 [A0A0X8HRB5_9SACH] or DNF3 [A0A0X8HUL3_9SACH].
- 1.0288e-10 prot_A0A0X8HUL3 [cytoplasm] + pmet_r_3817 [endoplasmic reticulum membrane] → phosphatidyl-L-serine (1-16:0, 2-18:1) [Golgi membrane]. phosphatidyl-L-serine (1-16:0, 2-18:1) transport, ER membrane-Golgi membrane (No2), encoded by DNF3 [A0A0X8HUL3_9SACH].
- phosphatidyl-L-serine (1-16:0, 2-18:1) [endoplasmic reticulum membrane] + 1.0288e-10 prot_A0A0X8HRB5 [cytoplasm] → phosphatidyl-L-serine (1-16:0, 2-18:1) [cell envelope]. phosphatidyl-L-serine (1-16:0, 2-18:1) transport, ER membrane-cell envelope (No1), encoded by NEO1 [A0A0X8HRB5_9SACH].
- phosphatidyl-L-serine (1-16:0, 2-18:1) [cell envelope] + 1.0288e-10 prot_A0A0X8HRB5 [cytoplasm] → phosphatidyl-L-serine (1-16:0, 2-18:1) [endoplasmic reticulum membrane]. phosphatidyl-L-serine (1-16:0, 2-18:1) transport, ER membrane-cell envelope (reversible) (No1), encoded by NEO1 [A0A0X8HRB5_9SACH].
- 1.0288e-10 prot_A0A0X8HUL3 [cytoplasm] + pmet_r_3817_REV [Golgi membrane] → phosphatidyl-L-serine (1-16:0, 2-18:1) [endoplasmic reticulum membrane]. phosphatidyl-L-serine (1-16:0, 2-18:1) transport, ER membrane-Golgi membrane (reversible) (No2), encoded by DNF3 [A0A0X8HUL3_9SACH].
- 1.0288e-10 prot_A0A0X8HRB5 [cytoplasm] + pmet_r_3818 [endoplasmic reticulum membrane] → phosphatidyl-L-serine (1-16:1, 2-18:1) [Golgi membrane]. phosphatidyl-L-serine (1-16:1, 2-18:1) transport, ER membrane-Golgi membrane (No1), encoded by NEO1 [A0A0X8HRB5_9SACH].
- phosphatidyl-L-serine (1-16:1, 2-18:1) → pmet_r_3818_REV in the Golgi membrane. phosphatidyl-L-serine (1-16:1, 2-18:1) transport, ER membrane-Golgi membrane (reversible) (arm), encoded by NEO1 [A0A0X8HRB5_9SACH] or DNF3 [A0A0X8HUL3_9SACH].
- 1.0288e-10 prot_A0A0X8HRB5 [cytoplasm] + pmet_r_3818_REV [Golgi membrane] → phosphatidyl-L-serine (1-16:1, 2-18:1) [endoplasmic reticulum membrane]. phosphatidyl-L-serine (1-16:1, 2-18:1) transport, ER membrane-Golgi membrane (reversible) (No1), encoded by NEO1 [A0A0X8HRB5_9SACH].
- phosphatidyl-L-serine (1-16:1, 2-18:1) [endoplasmic reticulum membrane] → 0.760002 phosphatidyl-L-serine backbone [endoplasmic reticulum membrane] + 0.254413 C16:1 chain [cytoplasm] + 0.282467 C18:1 chain [cytoplasm]. phosphatidyl-L-serine (1-16:1, 2-18:1) [endoplasmic reticulum membrane] SLIME rxn, no gene assigned.
- phosphatidyl-L-serine (1-16:1, 2-18:1) [endoplasmic reticulum membrane] → phosphatidyl-L-serine (1-16:1, 2-18:1) [mitochondrial membrane]. phosphatidyl-L-serine (1-16:1, 2-18:1) transport, ER membrane-mitochondrial membrane, no gene assigned.
- phosphatidyl-L-serine (1-16:1, 2-18:1) [mitochondrial membrane] → phosphatidyl-L-serine (1-16:1, 2-18:1) [endoplasmic reticulum membrane]. phosphatidyl-L-serine (1-16:1, 2-18:1) transport, ER membrane-mitochondrial membrane (reversible), no gene assigned.
- phosphatidyl-L-serine (1-16:1, 2-18:1) [endoplasmic reticulum membrane] → phosphatidyl-L-serine (1-16:1, 2-18:1) [vacuolar membrane]. phosphatidyl-L-serine (1-16:1, 2-18:1) transport, ER membrane-vacuolar membrane, no gene assigned.
- phosphatidyl-L-serine (1-16:1, 2-18:1) [vacuolar membrane] → phosphatidyl-L-serine (1-16:1, 2-18:1) [endoplasmic reticulum membrane]. phosphatidyl-L-serine (1-16:1, 2-18:1) transport, ER membrane-vacuolar membrane (reversible), no gene assigned.
- phosphatidyl-L-serine (1-16:1, 2-18:1) → pmet_r_3818 in the endoplasmic reticulum membrane. phosphatidyl-L-serine (1-16:1, 2-18:1) transport, ER membrane-Golgi membrane (arm), encoded by NEO1 [A0A0X8HRB5_9SACH] or DNF3 [A0A0X8HUL3_9SACH].
- 1.0288e-10 prot_A0A0X8HUL3 [cytoplasm] + pmet_r_3818 [endoplasmic reticulum membrane] → phosphatidyl-L-serine (1-16:1, 2-18:1) [Golgi membrane]. phosphatidyl-L-serine (1-16:1, 2-18:1) transport, ER membrane-Golgi membrane (No2), encoded by DNF3 [A0A0X8HUL3_9SACH].
- phosphatidyl-L-serine (1-16:1, 2-18:1) [endoplasmic reticulum membrane] + 1.0288e-10 prot_A0A0X8HRB5 [cytoplasm] → phosphatidyl-L-serine (1-16:1, 2-18:1) [cell envelope]. phosphatidyl-L-serine (1-16:1, 2-18:1) transport, ER membrane-cell envelope (No1), encoded by NEO1 [A0A0X8HRB5_9SACH].
- phosphatidyl-L-serine (1-16:1, 2-18:1) [cell envelope] + 1.0288e-10 prot_A0A0X8HRB5 [cytoplasm] → phosphatidyl-L-serine (1-16:1, 2-18:1) [endoplasmic reticulum membrane]. phosphatidyl-L-serine (1-16:1, 2-18:1) transport, ER membrane-cell envelope (reversible) (No1), encoded by NEO1 [A0A0X8HRB5_9SACH].
- 1.0288e-10 prot_A0A0X8HUL3 [cytoplasm] + pmet_r_3818_REV [Golgi membrane] → phosphatidyl-L-serine (1-16:1, 2-18:1) [endoplasmic reticulum membrane]. phosphatidyl-L-serine (1-16:1, 2-18:1) transport, ER membrane-Golgi membrane (reversible) (No2), encoded by DNF3 [A0A0X8HUL3_9SACH].
- 1.0288e-10 prot_A0A0X8HRB5 [cytoplasm] + pmet_r_3819 [endoplasmic reticulum membrane] → phosphatidyl-L-serine (1-18:0, 2-18:1) [Golgi membrane]. phosphatidyl-L-serine (1-18:0, 2-18:1) transport, ER membrane-Golgi membrane (No1), encoded by NEO1 [A0A0X8HRB5_9SACH].
- phosphatidyl-L-serine (1-18:0, 2-18:1) → pmet_r_3819_REV in the Golgi membrane. phosphatidyl-L-serine (1-18:0, 2-18:1) transport, ER membrane-Golgi membrane (reversible) (arm), encoded by NEO1 [A0A0X8HRB5_9SACH] or DNF3 [A0A0X8HUL3_9SACH].
- 1.0288e-10 prot_A0A0X8HRB5 [cytoplasm] + pmet_r_3819_REV [Golgi membrane] → phosphatidyl-L-serine (1-18:0, 2-18:1) [endoplasmic reticulum membrane]. phosphatidyl-L-serine (1-18:0, 2-18:1) transport, ER membrane-Golgi membrane (reversible) (No1), encoded by NEO1 [A0A0X8HRB5_9SACH].
- phosphatidyl-L-serine (1-18:0, 2-18:1) [endoplasmic reticulum membrane] → 0.790072 phosphatidyl-L-serine backbone [endoplasmic reticulum membrane] + 0.284483 C18:0 chain [cytoplasm] + 0.282467 C18:1 chain [cytoplasm]. phosphatidyl-L-serine (1-18:0, 2-18:1) [endoplasmic reticulum membrane] SLIME rxn, no gene assigned.
- phosphatidyl-L-serine (1-18:0, 2-18:1) [endoplasmic reticulum membrane] → phosphatidyl-L-serine (1-18:0, 2-18:1) [mitochondrial membrane]. phosphatidyl-L-serine (1-18:0, 2-18:1) transport, ER membrane-mitochondrial membrane, no gene assigned.
- phosphatidyl-L-serine (1-18:0, 2-18:1) [mitochondrial membrane] → phosphatidyl-L-serine (1-18:0, 2-18:1) [endoplasmic reticulum membrane]. phosphatidyl-L-serine (1-18:0, 2-18:1) transport, ER membrane-mitochondrial membrane (reversible), no gene assigned.
- phosphatidyl-L-serine (1-18:0, 2-18:1) [endoplasmic reticulum membrane] → phosphatidyl-L-serine (1-18:0, 2-18:1) [vacuolar membrane]. phosphatidyl-L-serine (1-18:0, 2-18:1) transport, ER membrane-vacuolar membrane, no gene assigned.
- phosphatidyl-L-serine (1-18:0, 2-18:1) [vacuolar membrane] → phosphatidyl-L-serine (1-18:0, 2-18:1) [endoplasmic reticulum membrane]. phosphatidyl-L-serine (1-18:0, 2-18:1) transport, ER membrane-vacuolar membrane (reversible), no gene assigned.
- phosphatidyl-L-serine (1-18:0, 2-18:1) → pmet_r_3819 in the endoplasmic reticulum membrane. phosphatidyl-L-serine (1-18:0, 2-18:1) transport, ER membrane-Golgi membrane (arm), encoded by NEO1 [A0A0X8HRB5_9SACH] or DNF3 [A0A0X8HUL3_9SACH].
- 1.0288e-10 prot_A0A0X8HUL3 [cytoplasm] + pmet_r_3819 [endoplasmic reticulum membrane] → phosphatidyl-L-serine (1-18:0, 2-18:1) [Golgi membrane]. phosphatidyl-L-serine (1-18:0, 2-18:1) transport, ER membrane-Golgi membrane (No2), encoded by DNF3 [A0A0X8HUL3_9SACH].
- phosphatidyl-L-serine (1-18:0, 2-18:1) [endoplasmic reticulum membrane] + 1.0288e-10 prot_A0A0X8HRB5 [cytoplasm] → phosphatidyl-L-serine (1-18:0, 2-18:1) [cell envelope]. phosphatidyl-L-serine (1-18:0, 2-18:1) transport, ER membrane-cell envelope (No1), encoded by NEO1 [A0A0X8HRB5_9SACH].
- phosphatidyl-L-serine (1-18:0, 2-18:1) [cell envelope] + 1.0288e-10 prot_A0A0X8HRB5 [cytoplasm] → phosphatidyl-L-serine (1-18:0, 2-18:1) [endoplasmic reticulum membrane]. phosphatidyl-L-serine (1-18:0, 2-18:1) transport, ER membrane-cell envelope (reversible) (No1), encoded by NEO1 [A0A0X8HRB5_9SACH].
- 1.0288e-10 prot_A0A0X8HUL3 [cytoplasm] + pmet_r_3819_REV [Golgi membrane] → phosphatidyl-L-serine (1-18:0, 2-18:1) [endoplasmic reticulum membrane]. phosphatidyl-L-serine (1-18:0, 2-18:1) transport, ER membrane-Golgi membrane (reversible) (No2), encoded by DNF3 [A0A0X8HUL3_9SACH].
- 1.0288e-10 prot_A0A0X8HRB5 [cytoplasm] + pmet_r_3820 [endoplasmic reticulum membrane] → phosphatidyl-L-serine (1-18:1, 2-18:1) [Golgi membrane]. phosphatidyl-L-serine (1-18:1, 2-18:1) transport, ER membrane-Golgi membrane (No1), encoded by NEO1 [A0A0X8HRB5_9SACH].
- phosphatidyl-L-serine (1-18:1, 2-18:1) → pmet_r_3820_REV in the Golgi membrane. phosphatidyl-L-serine (1-18:1, 2-18:1) transport, ER membrane-Golgi membrane (reversible) (arm), encoded by NEO1 [A0A0X8HRB5_9SACH] or DNF3 [A0A0X8HUL3_9SACH].
- 1.0288e-10 prot_A0A0X8HRB5 [cytoplasm] + pmet_r_3820_REV [Golgi membrane] → phosphatidyl-L-serine (1-18:1, 2-18:1) [endoplasmic reticulum membrane]. phosphatidyl-L-serine (1-18:1, 2-18:1) transport, ER membrane-Golgi membrane (reversible) (No1), encoded by NEO1 [A0A0X8HRB5_9SACH].